# Aminobenzoate degradation - Yersinia mollaretii
KEGG pathway ymo00627
Organism: Yersinia mollaretii (Prokaryotes > Bacteria > Enterobacteria > Yersinia)
Projected from a reference pathway through KEGG orthologs, so not all of it need apply to this organism.
Class: Metabolism > Xenobiotics biodegradation and metabolism

[Reactions]
* Benzoyl phosphate => Benzoate. Benzoyl phosphate + H2O <=> Benzoate + Orthophosphate (R01421, EC 3.6.1.7). Catalysed by acylphosphatase: yccX (HRD69_17740).
* Phenol => 4-Hydroxybenzoate. 4-Hydroxybenzoate <=> Phenol + CO2 (R01238, EC 4.1.1.61). Catalysed by flavin prenyltransferase: HRD69_12275.
* 5-Carboxyvanillic acid => Vanillate. 5-Carboxyvanillic acid <=> Vanillate + CO2 (R09278). Catalysed by 5-carboxyvanillate decarboxylase: HRD69_02460.
